Siroheme biosynthesis in Pseudomonas eucalypticola

Class: Porphyrin-containing compound metabolism. Proteins placed by automatic annotation (unreviewed entries).

Sub-pathway: precorrin-2 from uroporphyrinogen III
Step 1 of 1: uroporphyrinogen-III C-methyltransferase (EC 2.1.1.107); precorrin-2 dehydrogenase (EC 1.3.1.76); sirohydrochlorin ferrochelatase (EC 4.99.1.4). Genes: cobA (HWQ56_09670, A0A7D5D7E4)
  uroporphyrinogen III + 2 S-adenosyl-L-methionine = precorrin-2 + 2 S-adenosyl-L-homocysteine + H(+) [RHEA:32459]
  precorrin-2 + NAD(+) = sirohydrochlorin + NADH + 2 H(+) [RHEA:15613]
  siroheme + 2 H(+) = sirohydrochlorin + Fe(2+) [RHEA:24360]
